Organism: Polynucleobacter asymbioticus QLW-P1DMWA-1. Proteins placed by automatic annotation (unreviewed entries).

Member: glucosamine-1-phosphate N-acetyltransferase (EC 2.3.1.157); UDP-N-acetylglucosamine diphosphorylase (EC 2.7.7.23). Genes: glmU (Pnuc_1992, A4T0D9)
  alpha-D-glucosamine 1-phosphate + acetyl-CoA = N-acetyl-alpha-D-glucosamine 1-phosphate + CoA + H(+) [RHEA:13725]
  N-acetyl-alpha-D-glucosamine 1-phosphate + UTP + H(+) = UDP-N-acetyl-alpha-D-glucosamine + diphosphate [RHEA:13509]
Member: lipid-A-disaccharide synthase (EC 2.4.1.182). Genes: lpxB (Pnuc_1438, A4SYT8)
  a lipid X + a UDP-2-N,3-O-bis[(3R)-3-hydroxyacyl]-alpha-D-glucosamine = a lipid A disaccharide + UDP + H(+) [RHEA:67828]

Pathway: LPS lipid A biosynthesis (bacterial outer membrane biogenesis) in Polynucleobacter asymbioticus QLW-P1DMWA-1.
